Pathway: Pentose and glucuronate interconversions - Erythrobacteraceae bacterium WH01K
KEGG pathway ebk00040
Organism: Erythrobacteraceae bacterium WH01K (Prokaryotes > Bacteria > Alphaproteobacteria > unclassified Erythrobacteraceae)
Projected from a reference pathway through KEGG orthologs, so not all of it need apply to this organism.
Only part of this genome's gene assignments is listed here.
Class: Metabolism > Carbohydrate metabolism

## Reactions
  D-Glucose 1-phosphate => UDP-glucose. UTP + D-Glucose 1-phosphate <=> Diphosphate + UDP-glucose (R00289, EC 2.7.7.9). Catalysed by UTP--glucose-1-phosphate uridylyltransferase: galU (PF049_03065).
  D-Glucuronate <=> D-Fructuronate (R01482, EC 5.3.1.12). Catalysed by glucuronate isomerase: uxaC (PF049_02785).
  D-Galacturonate <=> D-Tagaturonate (R01983, EC 5.3.1.12). Catalysed by glucuronate isomerase: uxaC.
  2-Dehydro-3-deoxy-D-gluconate <=> (4S)-4,6-Dihydroxy-2,5-dioxohexanoate. 2-Dehydro-3-deoxy-D-gluconate + NAD+ <=> (4S)-4,6-Dihydroxy-2,5-dioxohexanoate + NADH + H+ (R01542, EC 1.1.1.127). Catalysed by 2-dehydro-3-deoxy-D-gluconate 5-dehydrogenase: kduD (PF049_02725).
  D-Ribulose 5-phosphate <=> D-Xylulose 5-phosphate (R01529, EC 5.1.3.1). Catalysed by ribulose-phosphate 3-epimerase: rpe (PF049_02830).
